Organism: Stecheria intestinalis. Proteins placed by automatic annotation (unreviewed entries).

Member: tRNA (guanine(46)-N(7))-methyltransferase (EC 2.1.1.33). Genes: trmB (FYJ51_00550, A0A7X2NPX0)
  guanosine(46) in tRNA + S-adenosyl-L-methionine = N(7)-methylguanosine(46) in tRNA + S-adenosyl-L-homocysteine [RHEA:42708]

Pathway: N(7)-methylguanine-tRNA biosynthesis (trna modification) in Stecheria intestinalis.
